Pathway: Pyrimidine metabolism - Pseudodesulfovibrio thermohalotolerans
KEGG pathway pthe00240
Organism: Pseudodesulfovibrio thermohalotolerans (Prokaryotes > Bacteria > Thermodesulfobacteriota > Pseudodesulfovibrio)
Projected from a reference pathway through KEGG orthologs, so not all of it need apply to this organism.
Only part of this genome's gene assignments is listed here.
Class: Metabolism > Nucleotide metabolism

[Pyrimidine ribonucleotide biosynthesis, UMP => UDP/UTP,CDP/CTP (module M00052, complete in this genome)]
1. UMP <=> UDP. ATP + UMP <=> ADP + UDP (R00158, EC 2.7.4.22). Catalysed by uridylate kinase: pyrH (LF599_06190).
2. UDP <=> UTP. ATP + UDP <=> ADP + UTP (R00156, EC 2.7.4.6). Catalysed by nucleoside-diphosphate kinase: ndk (LF599_09685).
3. UTP => CTP. ATP + UTP + Ammonia <=> ADP + Orthophosphate + CTP (R00571, EC 6.3.4.2). Catalysed by CTP synthase: LF599_09880. Alternatively: ATP + UTP + L-Glutamine + H2O <=> ADP + Orthophosphate + CTP + L-Glutamate (R00573, EC 6.3.4.2). Catalysed by CTP synthase: LF599_09880.
4. CTP <=> CDP. ATP + CDP <=> ADP + CTP (R00570, EC 2.7.4.6). Catalysed by nucleoside-diphosphate kinase: ndk.

[De novo pyrimidine biosynthesis, glutamine (+ PRPP) => UMP (module M00051, partly present)]
1. L-Glutamine => Carbamoyl phosphate. 2 ATP + L-Glutamine + HCO3- + H2O <=> 2 ADP + Orthophosphate + L-Glutamate + Carbamoyl phosphate (R00575, EC 6.3.5.5). Catalysed by carbamoyl-phosphate synthase large subunit: carB (LF599_11905); carbamoyl-phosphate synthase small subunit: carA (LF599_05645).
2. Carbamoyl phosphate => N-Carbamoyl-L-aspartate. Carbamoyl phosphate + L-Aspartate <=> Orthophosphate + N-Carbamoyl-L-aspartate (R01397, EC 2.1.3.2). Catalysed by aspartate carbamoyltransferase catalytic subunit: LF599_00860.
3. N-Carbamoyl-L-aspartate <=> (S)-Dihydroorotate. (S)-Dihydroorotate + H2O <=> N-Carbamoyl-L-aspartate (R01993, EC 3.5.2.3). Catalysed by dihydroorotase: LF599_00865.
4. (S)-Dihydroorotate <=> Orotate. (S)-Dihydroorotate + NAD+ <=> Orotate + H+ + NADH (R01869, EC 1.3.1.14). Catalysed by dihydroorotate dehydrogenase (NAD+) catalytic subunit: LF599_11850.
5. Orotate + 5-Phospho-alpha-D-ribose 1-diphosphate <=> Orotidine 5'-phosphate. Orotidine 5'-phosphate + Diphosphate <=> Orotate + 5-Phospho-alpha-D-ribose 1-diphosphate (R01870, EC 2.4.2.10). Catalysed by orotate phosphoribosyltransferase: pyrE (LF599_03415).
6. Orotidine 5'-phosphate => UMP. Orotidine 5'-phosphate <=> UMP + CO2 (R00965, EC 4.1.1.23). Catalysed by orotidine-5'-phosphate decarboxylase: pyrF (LF599_05530).

[Pyrimidine deoxyribonucleotide biosynthesis, UDP => dTTP (module M00938, partly present)]
1. UDP => dUDP. dUDP + Thioredoxin disulfide + H2O <=> Thioredoxin + UDP (R02018, EC 1.17.4.1). Catalysed by ribonucleoside-diphosphate reductase alpha chain: LF599_16085.
2. dUDP <=> dUTP. ATP + dUDP <=> ADP + dUTP (R02331, EC 2.7.4.6). Catalysed by nucleoside-diphosphate kinase: ndk.
3. dUTP => dUMP. dUTP + H2O <=> dUMP + Diphosphate (R02100, EC 3.6.1.23). Catalysed by dUTP diphosphatase: dut (LF599_09625).
4. dUMP => dTMP. 5,10-Methylenetetrahydrofolate + dUMP + NADPH + H+ <=> Tetrahydrofolate + dTMP + NADP+ (R06613, EC 2.1.1.148). Catalysed by thymidylate synthase (FAD): thyX (LF599_06140).
5. dTMP => dTDP. ATP + dTMP <=> ADP + dTDP (R02094, EC 2.7.4.9). Catalysed by dTMP kinase: tmk (LF599_08355).
6. dTDP <=> dTTP. ATP + dTDP <=> ADP + dTTP (R02093, EC 2.7.4.6). Catalysed by nucleoside-diphosphate kinase: ndk.

[Deoxyribonucleotide biosynthesis, ADP/GDP/CDP/UDP => dATP/dGTP/dCTP/dUTP (module M00053, partly present)]
1. ADP => dADP. dADP + Thioredoxin disulfide + H2O <=> Thioredoxin + ADP (R02017, EC 1.17.4.1). Catalysed by ribonucleoside-diphosphate reductase alpha chain: LF599_16085.
2. dADP => dATP. ATP + dADP <=> ADP + dATP (R01137, EC 2.7.4.6). Catalysed by nucleoside-diphosphate kinase: ndk.
3. New starting compound: GDP => dGDP. dGDP + Thioredoxin disulfide + H2O <=> GDP + Thioredoxin (R02019, EC 1.17.4.1). Catalysed by ribonucleoside-diphosphate reductase alpha chain: LF599_16085.
4. dGDP => dGTP. ATP + dGDP <=> ADP + dGTP (R01857, EC 2.7.4.6). Catalysed by nucleoside-diphosphate kinase: ndk.
5. New starting compound: CDP => dCDP. dCDP + Thioredoxin disulfide + H2O <=> Thioredoxin + CDP (R02024, EC 1.17.4.1). Catalysed by ribonucleoside-diphosphate reductase alpha chain: LF599_16085.
6. dCDP <=> dCTP. ATP + dCDP <=> ADP + dCTP (R02326, EC 2.7.4.6). Catalysed by nucleoside-diphosphate kinase: ndk.
7. New starting compound: UDP => dUDP. Reaction R02018 (LF599_16085), as in step 1 of module M00938.
8. dUDP <=> dUTP. Reaction R02331 (ndk), as in step 2 of module M00938.

[Further reactions]
  3-Ureidopropionate => beta-Alanine. 3-Ureidopropionate + H2O <=> beta-Alanine + CO2 + Ammonia (R00905, EC 3.5.1.6). Catalysed by beta-ureidopropionase / N-carbamoyl-L-amino-acid hydrolase: LF599_04185.
  (R)-3-Ureidoisobutyrate => (R)-3-Amino-2-methylpropanoate. (R)-3-Ureidoisobutyrate + H2O <=> (R)-3-Amino-2-methylpropanoate + CO2 + Ammonia (R04666, EC 3.5.1.6). Catalysed by beta-ureidopropionase / N-carbamoyl-L-amino-acid hydrolase: LF599_04185.
  Uracil => UMP. UMP + Diphosphate <=> Uracil + 5-Phospho-alpha-D-ribose 1-diphosphate (R00966, EC 2.4.2.9). Catalysed by uracil phosphoribosyltransferase: upp (LF599_05390); pyrimidine operon attenuation protein / uracil phosphoribosyltransferase: pyrR (LF599_15440).
  UMP => Uridine. UMP + H2O <=> Uridine + Orthophosphate (R00963, EC 3.1.3.5). Catalysed by 5'/3'-nucleotidase: surE (LF599_08345).
  Uridine <=> Uracil. Uridine + Orthophosphate <=> Uracil + alpha-D-Ribose 1-phosphate (R01876, EC 2.4.2.2). Catalysed by purine/pyrimidine-nucleoside phosphorylase: LF599_03190.
  dUMP => dUDP. ATP + dUMP <=> ADP + dUDP (R02098, EC 2.7.4.9). Catalysed by dTMP kinase: tmk.
  dUMP => Deoxyuridine. dUMP + H2O <=> Deoxyuridine + Orthophosphate (R02102, EC 3.1.3.5). Catalysed by 5'/3'-nucleotidase: surE.
  Deoxyuridine <=> Uracil. Deoxyuridine + Orthophosphate <=> Uracil + 2-Deoxy-D-ribose 1-phosphate (R02484, EC 2.4.2.4). Catalysed by thymidine phosphorylase: deoA (LF599_00550).
  dTMP => Thymidine. dTMP + H2O <=> Thymidine + Orthophosphate (R01569, EC 3.1.3.5). Catalysed by 5'/3'-nucleotidase: surE.
  Thymidine <=> Thymine + 2-Deoxy-D-ribose 1-phosphate. Thymidine + Orthophosphate <=> Thymine + 2-Deoxy-D-ribose 1-phosphate (R01570, EC 2.4.2.2, 2.4.2.4). Catalysed by thymidine phosphorylase: deoA; purine/pyrimidine-nucleoside phosphorylase: LF599_03190.
  dTTP => dTMP. dTTP + H2O <=> dTMP + Diphosphate (R11323, EC 3.6.1.9). Catalysed by nucleoside triphosphate diphosphatase: mazG (LF599_06875).
  UTP => UMP. UTP + H2O <=> UMP + Diphosphate (R00662, EC 3.6.1.9). Catalysed by nucleoside triphosphate diphosphatase: mazG.
  UTP => dUTP. UTP + Formate <=> dUTP + CO2 + H2O (R11635, EC 1.1.98.6). Catalysed by ribonucleoside-triphosphate reductase (formate): LF599_04300, LF599_05135, LF599_13260.
  CTP => CMP. CTP + H2O <=> CMP + Diphosphate (R00515, EC 3.6.1.9). Catalysed by nucleoside triphosphate diphosphatase: mazG.
  Cytosine <=> Cytidine. Cytidine + Orthophosphate <=> Cytosine + alpha-D-Ribose 1-phosphate (R02296, EC 2.4.2.2). Catalysed by purine/pyrimidine-nucleoside phosphorylase: LF599_03190.
  CMP => Cytidine. CMP + H2O <=> Cytidine + Orthophosphate (R00511, EC 3.1.3.5). Catalysed by 5'/3'-nucleotidase: surE.
  CMP <=> CDP. ATP + CMP <=> ADP + CDP (R00512, EC 2.7.4.25). Catalysed by CMP/dCMP kinase: cmk (LF599_17980).
  dCMP => dUMP. dCMP + H2O <=> dUMP + Ammonia (R01663, EC 3.5.4.12). Catalysed by dCMP deaminase: LF599_15310.
  dCMP => Deoxycytidine. dCMP + H2O <=> Deoxycytidine + Orthophosphate (R01664, EC 3.1.3.5). Catalysed by 5'/3'-nucleotidase: surE.
  dCMP <=> dCDP. ATP + dCMP <=> ADP + dCDP (R01665, EC 2.7.4.25). Catalysed by CMP/dCMP kinase: cmk.
  2'-Deoxy-5-hydroxymethylcytidine-5'-diphosphate => 2'-Deoxy-5-hydroxymethylcytidine-5'-triphosphate. 2'-Deoxy-5-hydroxymethylcytidine-5'-diphosphate + ATP <=> 2'-Deoxy-5-hydroxymethylcytidine-5'-triphosphate + ADP (R00139, EC 2.7.4.6). Catalysed by nucleoside-diphosphate kinase: ndk.
  Deoxycytidine => Deoxyuridine. Deoxycytidine + H2O <=> Deoxyuridine + Ammonia (R02485, EC 3.5.4.5). Catalysed by cytidine deaminase: LF599_00560.
  Cytidine => Uridine. Cytidine + H2O <=> Uridine + Ammonia (R01878, EC 3.5.4.5). Catalysed by cytidine deaminase: LF599_00560.
  CTP => dCTP. CTP + Formate <=> dCTP + CO2 + H2O (R11636, EC 1.1.98.6). Catalysed by ribonucleoside-triphosphate reductase (formate): LF599_04300, LF599_05135, LF599_13260.
  2',3'-Cyclic UMP => 3'-UMP. 2',3'-Cyclic UMP + H2O <=> 3'-UMP (R03538, EC 3.1.4.16). Catalysed by 2',3'-cyclic-nucleotide 2'-phosphodiesterase: LF599_01820.
  3'-UMP => Uridine. 3'-UMP + H2O <=> Uridine + Orthophosphate (R01877, EC 3.1.3.6). Catalysed by 5'/3'-nucleotidase: surE.
  2',3'-Cyclic CMP => 3'-CMP. 2',3'-Cyclic CMP + H2O <=> 3'-CMP (R03929, EC 3.1.4.16). Catalysed by 2',3'-cyclic-nucleotide 2'-phosphodiesterase: LF599_01820.
  3'-CMP => Cytidine. 3'-CMP + H2O <=> Cytidine + Orthophosphate (R02370, EC 3.1.3.6). Catalysed by 5'/3'-nucleotidase: surE.

[Modules complete in this genome]
  Pyrimidine ribonucleotide biosynthesis, UMP => UDP/UTP,CDP/CTP (M00052)
